Regulon: Pbr018814.1 targets
Species: Pyrus bretschneideri
Database: PlantRegMap
Method: promoter motif matches that lie in conserved elements or pass the FunTFBS conservation filter

Targets with a functional binding site (FunTFBS) (13):
Pbr014508.1, Pbr010809.1, Pbr037268.1, Pbr014995.1, Pbr042232.1, Pbr036934.1, Pbr031593.1, Pbr015298.1, Pbr040761.1, Pbr033327.1, Pbr038522.1, Pbr026858.1, Pbr019831.1

Targets with a motif in a conserved element (58):
Pbr033635.1, Pbr010857.1, Pbr004706.1, Pbr004252.1, Pbr035438.1, Pbr040956.1, Pbr033924.1, Pbr029366.1, Pbr029140.1, Pbr041292.1, Pbr016224.1, Pbr009591.1, Pbr031585.1, Pbr042127.1, Pbr018373.1, Pbr027818.1, Pbr000683.1, Pbr027123.1, Pbr006609.1, Pbr016907.1, Pbr032730.1, Pbr022333.1, Pbr023072.1, Pbr010908.1, Pbr019145.1,
Pbr027478.1, Pbr040194.1, Pbr016113.1, Pbr039110.1, Pbr018721.1, Pbr042388.1, Pbr041512.1, Pbr023958.1, Pbr024154.1, Pbr024942.1, Pbr003580.1, Pbr000396.1, Pbr000409.1, Pbr000371.1, Pbr033123.2, Pbr036954.1, Pbr015225.1, Pbr021498.1, Pbr010827.1, Pbr000136.1, Pbr003603.2, Pbr021118.1, Pbr031624.1, Pbr013126.1, Pbr013251.1,
Pbr042867.1, Pbr002199.1, Pbr000740.1, Pbr030868.1, Pbr024153.1, Pbr028191.1, Pbr037295.1, Pbr015328.1
